23S rRNA modification in Aminipila luticellarii JN-18

Genome GCF_004103735.1 (Clostridia); 7 of 12 orthologous groups present.

- RlmH, 23S rRNA pseudoU1915 N3-methylase RlmH (COG1576; EC 2.1.1.177): EQM06_RS12670 (WP_128746712.1, 159 aa)
  pseudouridine(1915) in 23S rRNA + S-adenosyl-L-methionine = N(3)-methylpseudouridine(1915) in 23S rRNA + S-adenosyl-L-homocysteine + H(+)
- RlmL, 23S rRNA G2445 N2-methylase RlmL (COG0116; EC 2.1.1.173): EQM06_RS09025 (WP_128746070.1, 377 aa)
  guanosine(2445) in 23S rRNA + S-adenosyl-L-methionine = N(2)-methylguanosine(2445) in 23S rRNA + S-adenosyl-L-homocysteine + H(+)
- RlmN, 23S rRNA A2503 and tRNA A37 adenine C2-methylase RlmN (COG0820; EC 2.1.1.192): EQM06_RS04830 (WP_128745250.1, 347 aa)
  (1) adenosine(2503) in 23S rRNA + 2 reduced [2Fe-2S]-[ferredoxin] + 2 S-adenosyl-L-methionine = 2-methyladenosine(2503) in 23S rRNA + 5'-deoxyadenosine + L-methionine + 2 oxidized [2Fe-2S]-[ferredoxin] + S-adenosyl-L-homocysteine. (2) adenosine(37) in tRNA + 2 reduced [2Fe-2S]-[ferredoxin] + 2 S-adenosyl-L-methionine = 2-methyladenosine(37) in tRNA + 5'-deoxyadenosine + L-methionine + 2 oxidized [2Fe-2S]-[ferredoxin] + S-adenosyl-L-homocysteine
- RlhA, 23S rRNA C2501 and tRNA U34 5'-hydroxylation protein RlhA/YrrN/YrrO (COG0826): EQM06_RS06255 (WP_128745517.1, 407 aa), EQM06_RS08480 (WP_128745900.1, 747 aa)
- RluA, 23S rRNA- or tRNA-specific pseudouridine synthase RluA (COG0564; EC 5.4.99.28;EC 5.4.99.29): EQM06_RS04980 (WP_128745278.1, 305 aa), EQM06_RS07805 (WP_128745798.1, 312 aa), EQM06_RS09800 (WP_128746264.1, 322 aa)
  uridine(32) in tRNA = pseudouridine(32) in tRNA; uridine(746) in 23S rRNA = pseudouridine(746) in 23S rRNA
- MrnC, 23S rRNA maturation mini-RNase III (COG1939; EC 3.1.26.-): EQM06_RS10085 (WP_128746317.1, 137 aa)
- YhaM, 23S rRNA maturation 3'-5' exoribonuclease YhaM (COG3481): EQM06_RS01185 (WP_205666570.1, 320 aa)
Not found in this genome: RlmE (COG0293), RlmF (COG3129), RlmJ (COG2961), RlmK (COG1092), RlmM (COG2933)
